A KEGG organism pathway
Organism: Desulfomicrobium orale (Prokaryotes > Bacteria > Thermodesulfobacteriota > Desulfomicrobium)
Derived from the reference map by orthology, which does not show that the pathway is active here.

Genes
AXF15_00530: D-alanine--D-alanine ligase [K01921; EC 6.3.2.4]
AXF15_03605: alanine racemase [K01775; EC 5.1.1.1]
AXF15_02380: hypothetical protein [K01929; EC 6.3.2.10]
mraY (AXF15_02375): phospho-N-acetylmuramoyl-pentapeptide-transferase [K01000; EC 2.7.8.13]
AXF15_02360: UDP-N-acetylglucosamine--N-acetylmuramyl-(pentapeptide) pyrophosphoryl-undecaprenol N-acetylglucosamine transferase [K02563; EC 2.4.1.227]

Name of this pathway: Vancomycin resistance - Desulfomicrobium orale
KEGG pathway doa01502
Class: Human Diseases > Drug resistance: antimicrobial

Vancomycin (VCM) is a glycopeptide antibiotic agent that inhibits the synthesis of peptidolgycan in the production of bacterial cell walls. It is active in most Gram-positive bacteria and acts by binding to the D-Ala-D-Ala C-terminus of pentapeptide, thus blocking the addition of subunits to the peptidoglycan backbone. The resistance to VCM was first described among enterococci in the late 1980s in Europe. Subsequently, vancomycin-resistant enteococci (VRE) have been observed in many countries. The genes encoding resistance are carried on plasmids that can tranfer themselves from cell to cell and on tranponsons that can jump from plamids to the chromosome. Up to now, at least six resistance operon types are characterized, namely VanA, VanB, VanC, VanD, VanE and VanG. The VanA and VanB operons are detected on plasmids or in the chromosome, whereas the rest are found in the chromosome. In addition, Streptomyces, which is non-pathogenic, non-glycopeptide-producing actinomycete, also shows high-level resistance to VCM. In Streptomyces, novel genes (vanK and vanJ) are characterized with no counterparts found in the resistance clusters of pathogenic bacteria. The expression of vancomycin resistance pathway is induced by the VanS-VanR two component system, and D-Ala-D-Lac or D-Ala-D-Ser dipsipeptides are formed in place of D-Ala-D-Ala dipeptide. Thus, VCM cannot bind to pentadepsipeptide[D-Lac] or pentadepsipeptide[D-Ser]. The D-Ala-D-Lac variation shows high levels of resistance to VCM, especially in VanA type, wheras the D-Ala-D-Ser variation shows low levels of resistance. The modified pepidoglycan can interact with cross-linking enzymes (PBPs), thus cell wall is successfully formed.
